# Coenzyme metabolism > tetrahydrofolate metabolism

Organism: Arabidopsis thaliana
Source: MapMan bin assignment (MapMan store resource 532)

Coenzyme metabolism > tetrahydrofolate metabolism > p-aminobenzoate biosynthesis (2):
- ADCL (D-aminoacid aminotransferase-like PLP-dependent enzymes superfamily protein)
- emb1997 (para-aminobenzoate (PABA) synthase family protein)

Coenzyme metabolism > tetrahydrofolate metabolism > pterin biosynthesis (5):
AT3G07270, FOLB1, FOLB2, FOLB3, NUDX1

Coenzyme metabolism > tetrahydrofolate metabolism > bifunctional dihydropterin diphosphokinase and dihydropteroate synthase (2):
AT1G69190, AT4G30000

Coenzyme metabolism > tetrahydrofolate metabolism > dihydrofolate synthetase (1):
GLA1

Coenzyme metabolism > tetrahydrofolate metabolism > dihydrofolate reductase (3):
AT2G21550, THY-1, THY-2

Coenzyme metabolism > tetrahydrofolate metabolism > folyl-polyglutamate synthetase (3):
DFB, DFC, DFD

Coenzyme metabolism > tetrahydrofolate metabolism > tetrahydrofolate (THF) interconversions (9):
5-FCL, AT2G38660, AT3G12290, AT4G00600, COG0212, EMB3127, MTHFR1, MTHFR2, THFS

Coenzyme metabolism > tetrahydrofolate metabolism > gamma-glutamyl hydrolase (GGH) (3):
- GGH1 (gamma-glutamyl hydrolase 1)
- GGH2 (gamma-glutamyl hydrolase 2)
- GGH3 (gamma-glutamyl hydrolase 3)

Coenzyme metabolism > tetrahydrofolate metabolism > tetrahydrofolate deformylase (PURU) (2):
AT5G47435, AT4G17360

Identifier: 7.5
Parent bin: Coenzyme metabolism
Child terms with annotated genes: Coenzyme metabolism > tetrahydrofolate metabolism > p-aminobenzoate biosynthesis (2); Coenzyme metabolism > tetrahydrofolate metabolism > pterin biosynthesis (5); Coenzyme metabolism > tetrahydrofolate metabolism > bifunctional dihydropterin diphosphokinase and dihydropteroate synthase (2); Coenzyme metabolism > tetrahydrofolate metabolism > dihydrofolate synthetase (1); Coenzyme metabolism > tetrahydrofolate metabolism > dihydrofolate reductase (3); Coenzyme metabolism > tetrahydrofolate metabolism > folyl-polyglutamate synthetase (3); Coenzyme metabolism > tetrahydrofolate metabolism > tetrahydrofolate (THF) interconversions (9); Coenzyme metabolism > tetrahydrofolate metabolism > gamma-glutamyl hydrolase (GGH) (3); Coenzyme metabolism > tetrahydrofolate metabolism > tetrahydrofolate deformylase (PURU) (2)
